Organism: Spirodela polyrhiza
Source: MapMan bin assignment (PLAZA 5.0)

Genes assigned to this bin (2):
- Spipo12G0002500
- Spipo4G0038100

MapMan bin: Protein biosynthesis > organelle machinery > mitochondrial ribosome > small ribosomal subunit proteome > component mtRPS21 or psRPS21
Identifier: 17.7.1.2.18
Parent bin: Protein biosynthesis > organelle machinery > mitochondrial ribosome > small ribosomal subunit proteome
